# Borreliella burgdorferi K58

Carbohydrate-active enzymes of this genome, by CAZy family (locus or protein name [GenBank protein]).
Taxonomy ID: 139
Lineage: cellular organisms; Bacteria; Pseudomonadati; Spirochaetota; Spirochaetia; Spirochaetales; Borreliaceae; Borreliella
Glycoside Hydrolases (GH) in 9 proteins; GlycosylTransferases (GT) in 8 proteins; Carbohydrate Esterases (CE) in 1 proteins; Carbohydrate-Binding Modules (CBM) in 3 proteins

GH3 (2): FIT15_00625 (BglX) [CAP3184806.1]; FIT15_00002 [CAP3152126.1]
GH23 (1): FIT15_00258 (MltE) [CAP3163436.1]
GH63 (1): FIT15_00375 (TreA) [CAP3170388.1]
GH77 (1): FIT15_00162 [CAP3158280.1]
GH170 (1): FIT15_01383 [CAP3227136.1]
GHnc (3): FIT15_00717 (MltG) [CAP3190065.1]; FIT15_00743 (RlpA) [CAP3191346.1]; FIT15_00528 [CAP3179364.1]
GT2 (2): FIT15_00190 (LapB) [CAP3159591.1]; FIT15_00573 (WcaA) [CAP3182120.1]
GT4 (1): FIT15_00452 (RfaB) [CAP3174986.1]
GT28 (1): FIT15_00775 (MurG) [CAP3192807.1]
GT51 (1): FIT15_00740 (MrcA) [CAP3191251.1]
GT119 (2): FIT15_00727 (RodA) [CAP3190551.1]; FIT15_00301 (FtsW) [CAP3166308.1]
GTnc (1): FIT15_00672 [CAP3187156.1]
CE9 (1): FIT15_00147 (NagA) [CAP3157288.1]
CBM50 (1): FIT15_00770 (NlpD) [CAP3192427.1]
CBM50+CBM50 (1): FIT15_00261 (LysM) [CAP3163706.1]
CBM50+CBM50+CBM50+CBM50+CBM50 (1): FIT15_00631 (LysM) [CAP3185059.1]